# Lipid metabolism > glycerolipid biosynthesis > phosphatidylcholine > phosphotidyl-base N-methyltransferase

Organism: Zostera marina
Source: MapMan bin assignment (PLAZA 5.0)

Genes assigned to this bin (1):
- Zosma06g15980

Identifier: 5.2.5.2
Parent bin: Lipid metabolism > glycerolipid biosynthesis > phosphatidylcholine
